One subsystem of AGORA2 Prevotella dentasini JCM 15908, a genome-scale metabolic model of Prevotella dentasini JCM 15908, version 2.01: 16 reactions and 9 genes.
Reactions are grouped by the subsystem they have in other AGORA2 strains.

reaction | equation | compartment | EC | gene rule | PMID
aconitase (half-reaction A, Citrate hydro-lyase) | Citrate ⇌ cis-Aconitate + H2O | cytoplasm | 4.2.1.3 | - | -
aconitase (half-reaction B, Isocitrate hydro-lyase) | cis-Aconitate + H2O ⇌ Isocitrate | cytoplasm | 4.2.1.3 | - | -
isocitrate dehydrogenase NAD | Isocitrate + NAD+ ⇌ 2-Oxoglutarate + CO2 + NADH | cytoplasm | 1.1.1.41 | - | -
isocitrate dehydrogenase (NADP) | Isocitrate + NADP+ ⇌ 2-Oxoglutarate + CO2 + NADPH | cytoplasm | 1.1.1.42 | - | -
2-oxoglutarate synthase (rev) | CO2 + Reduced ferredoxin + Succinyl-CoA ⇌ 2-Oxoglutarate + CoA + Oxidized ferredoxin + H+ | cytoplasm | 1.2.7.3 | JCM15908_RS10105 or JCM15908_RS10115 or JCM15908_RS00675 or JCM15908_RS10110 | -
Oxaloacetate synthase, reversible | Citrate + CoA + H+ ⇌ Acetyl-CoA + H2O + Oxaloacetate | cytoplasm | 2.3.3.1, 2.3.3.3, 4.1.3.7 | - | -
Malate Dehydrogenase | L-malate + NAD+ ⇌ H+ + NADH + Oxaloacetate | cytoplasm | 1.1.1.299, 1.1.1.37 | JCM15908_RS01050 | -
phosphoenolpyruvate carboxykinase | ATP + Oxaloacetate ⇌ ADP + CO2 + Phosphoenolpyruvate | cytoplasm | 4.1.1.49 | JCM15908_RS00345 | -
succinate dehyrdogenase | FADH2 + Ubiquinone-8 ⇌ FAD + Ubiquinol-8 | cytoplasm | 1.3.99.1 | JCM15908_RS04615 and unknown gene | -
fumarate reductase | Fumarate + Menaquinol 8 → Menaquinone 8 + Succinate | cytoplasm | 1.3.99.1 | JCM15908_RS04615 and unknown gene | -
succinate dehydrogenase | FAD + Succinate ⇌ FADH2 + Fumarate | cytoplasm | 1.3.5.2 | unknown genes and JCM15908_RS04615 | -
fumarate reductase | 2-Demethylmenaquinol 8 + Fumarate → 2-Demethylmenaquinone 8 + Succinate | cytoplasm | 1.3.99.1 | JCM15908_RS04615 and unknown gene | -
succinate dehydrogenase (irreversible) | Ubiquinone-8 + Succinate → Fumarate + Ubiquinol-8 | cytoplasm | 1.3.5.2 | unknown gene and JCM15908_RS04615 | -
fumarate reductase | Fumarate + Ubiquinol-8 → Ubiquinone-8 + Succinate | cytoplasm | 1.3.99.1 | - | -
succinyl-CoA synthetase (ADP-forming) | ATP + CoA + Succinate ⇌ ADP + phosphate + Succinyl-CoA | cytoplasm | 6.2.1.5 | JCM15908_RS00455 and unknown gene | -
Fumarase | Fumarate + H2O ⇌ L-malate | cytoplasm | 4.2.1.2 | JCM15908_RS13810 | -

Subsystem: Citric acid cycle